AMP biosynthesis via de novo pathway in Bacillus benzoevorans

Class: Purine metabolism. Proteins placed by automatic annotation (unreviewed entries).

Sub-pathway: AMP from IMP
Step 1 of 2: adenylosuccinate synthase (EC 6.3.4.4). Genes: purA (HNR53_002053, A0A7X0HRE1)
  IMP + L-aspartate + GTP = N(6)-(1,2-dicarboxyethyl)-AMP + GDP + phosphate + 2 H(+) [RHEA:15753]
Step 2 of 2: adenylosuccinate lyase (EC 4.3.2.2). Genes: HNR53_004456 (A0A7X0LYP6)
  N(6)-(1,2-dicarboxyethyl)-AMP = fumarate + AMP [RHEA:16853]
  (2S)-2-[5-amino-1-(5-phospho-beta-D-ribosyl)imidazole-4-carboxamido]succinate = 5-amino-1-(5-phospho-beta-D-ribosyl)imidazole-4-carboxamide + fumarate [RHEA:23920]
